Organism: Dokdonia donghaensis DSW-1. Proteins placed by automatic annotation (unreviewed entries).

Sub-pathway: (S)-dihydroorotate from bicarbonate
Step 1 of 3: carbamoyl-phosphate synthase (glutamine-hydrolyzing) (EC 6.3.5.5); glutaminase (EC 3.5.1.2). Genes: carA (NV36_12065, A0A0A2GW99)
  hydrogencarbonate + L-glutamine + 2 ATP + H2O = carbamoyl phosphate + L-glutamate + 2 ADP + phosphate + 2 H(+) [RHEA:18633]
  L-glutamine + H2O = L-glutamate + NH4(+) [RHEA:15889]
Step 2 of 3: aspartate carbamoyltransferase (EC 2.1.3.2). Genes: pyrB (NV36_01340, A0A0A2GQX0)
  carbamoyl phosphate + L-aspartate = N-carbamoyl-L-aspartate + phosphate + H(+) [RHEA:20013]

Sub-pathway: orotate from (S)-dihydroorotate (quinone route)
Step 1 of 1: dihydroorotate dehydrogenase (quinone) (EC 1.3.5.2). Genes: pyrD (NV36_01315, A0A0A2GQW6)
  (S)-dihydroorotate + a quinone = orotate + a quinol [RHEA:30187]

Sub-pathway: UMP from orotate
Step 1 of 2: orotate phosphoribosyltransferase (EC 2.4.2.10). Genes: pyrE (NV36_12720, A0A0A2GZ49)
  orotidine 5'-phosphate + diphosphate = orotate + 5-phospho-alpha-D-ribose 1-diphosphate [RHEA:10380]
Step 2 of 2: orotidine-5'-phosphate decarboxylase (EC 4.1.1.23). Genes: NV36_00330 (A0A0A2GSH3)
  orotidine 5'-phosphate + H(+) = UMP + CO2 [RHEA:11596]

Pathway: UMP biosynthesis via de novo pathway (pyrimidine metabolism) in Dokdonia donghaensis DSW-1.
